Pathway: Pentose and glucuronate interconversions - Tateyamaria sp. SN3-11
KEGG pathway tate00040
Organism: Tateyamaria sp. SN3-11 (Prokaryotes > Bacteria > Alphaproteobacteria > Tateyamaria)
The steps and any description are KEGG's general ones. This genome's genes are matched to them by orthology.
Only part of this genome's gene assignments is listed here.
Class: Metabolism > Carbohydrate metabolism

[Reactions]
- D-Xylulose <=> D-Xylulose 5-phosphate. ATP + D-Xylulose <=> ADP + D-Xylulose 5-phosphate (R01639, EC 2.7.1.17). Catalysed by xylulokinase: xylB (ACMHLQ_08320).
- D-Glucose 1-phosphate => UDP-glucose. UTP + D-Glucose 1-phosphate <=> Diphosphate + UDP-glucose (R00289, EC 2.7.7.9). Catalysed by UTP--glucose-1-phosphate uridylyltransferase: galU (ACMHLQ_12785).
- D-Glucuronate <=> D-Fructuronate (R01482, EC 5.3.1.12). Catalysed by glucuronate isomerase: uxaC (ACMHLQ_13595).
- D-Galacturonate <=> D-Tagaturonate (R01983, EC 5.3.1.12). Catalysed by glucuronate isomerase: uxaC.
